Severe drought

Organism: Marchantia polymorpha
Source: Plant Reactome R-MPO-9928831

Inferred computationally, by protein orthology, from the curated rice pathway; names of forms and residue numbers follow that pathway's proteins.

Parent pathway: Flowering under drought stress

Steps (the source gives no order; links and order are inferred where one step's product is used by another):

Reaction 1: Expression of RCN1
Outputs: Mp2g12650
Compartment: nucleoplasm
Followed by: step 2

Reaction 2: Translocation of RCN1
Inputs: Mp2g12650 [nucleoplasm]
Outputs: Mp2g12650 [cytosol]
Followed by: step 3

Reaction 3: Formation of RCN:14-3-3 tetramer
Inputs: 2 Mp1g06270 + 2 Mp2g12650
Outputs: RCN:14-3-3 tetramer
Compartment: cytosol
Where:
  RCN:14-3-3 tetramer = complex of 2 Mp1g06270, 2 Mp2g12650
Followed by: step 4

Reaction 4: Translocation of RCN:14-3-3 tetramer
Inputs: RCN:14-3-3 tetramer [cytosol]
Outputs: RCN:14-3-3 tetramer [nucleoplasm]

Members (2): Mp1g06270, Mp2g12650